Organism: Roseovarius lutimaris. Proteins placed by automatic annotation (unreviewed entries).

Sub-pathway: L-glutamate from L-proline
Step 2 of 2: L-glutamate gamma-semialdehyde dehydrogenase (EC 1.2.1.88); proline dehydrogenase (EC 1.5.5.2). Genes: SAMN04487859_1096 (A0A1I5BXP2)
  L-glutamate 5-semialdehyde + NAD(+) + H2O = L-glutamate + NADH + 2 H(+) [RHEA:30235]
  L-proline + a quinone = (S)-1-pyrroline-5-carboxylate + a quinol + H(+) [RHEA:23784]

Pathway: L-proline degradation into L-glutamate (amino-acid degradation) in Roseovarius lutimaris.
